L-phenylalanine degradation in Myotis davidii

Class: Amino-acid degradation. Proteins placed by automatic annotation (unreviewed entries).

Sub-pathway: acetoacetate and fumarate from L-phenylalanine
Step 1 of 6: phenylalanine 4-monooxygenase (EC 1.14.16.1). Genes: MDA_GLEAN10021930 (L5LIZ9)
  (6R)-L-erythro-5,6,7,8-tetrahydrobiopterin + L-phenylalanine + O2 = (4aS,6R)-4a-hydroxy-L-erythro-5,6,7,8-tetrahydrobiopterin + L-tyrosine [RHEA:20273]
Step 2 of 6: tyrosine transaminase (EC 2.6.1.5); aromatic-amino-acid transaminase (EC 2.6.1.57). Genes: MDA_GLEAN10016782 (L5MEP1)
  L-tyrosine + 2-oxoglutarate = 3-(4-hydroxyphenyl)pyruvate + L-glutamate [RHEA:15093]
Step 4 of 6: homogentisate 1,2-dioxygenase (EC 1.13.11.5). Genes: MDA_GLEAN10018594 (L5MDN9)
  homogentisate + O2 = 4-maleylacetoacetate + H(+) [RHEA:15449]
